Cellular respiration > tricarboxylic acid cycle > succinyl-CoA ligase heterodimer > subunit beta
Zea mays, MapMan bin assignment (PLAZA 5.0)

Identifier: 2.3.5.2
Parent bin: Cellular respiration > tricarboxylic acid cycle > succinyl-CoA ligase heterodimer

Genes assigned to this bin (4):
- LOC100284286 (succinyl-CoA ligase beta-chain)
- LOC100284826 (succinyl-CoA ligase beta-chain)
- Zm00001eb277730
- Zm00001eb283930
